Glycerolipid metabolism - Streptococcus porcinus
KEGG pathway spoc00561
Organism: Streptococcus porcinus (Prokaryotes > Bacteria > Bacilli > Streptococcus)
Genes are placed on KEGG's reference pathway by orthology. The organism may not use every step.
Class: Metabolism > Lipid metabolism

[Reactions]
- 1-Acyl-sn-glycerol 3-phosphate => Phosphatidate. Phosphatidate + CoA <=> 1-Acyl-sn-glycerol 3-phosphate + Acyl-CoA (R02241, EC 2.3.1.51). Catalysed by 1-acyl-sn-glycerol-3-phosphate acyltransferase: plsC (NCTC10925_00584).
- Glycerol => sn-Glycerol 3-phosphate. ATP + Glycerol <=> ADP + sn-Glycerol 3-phosphate (R00847, EC 2.7.1.30). Catalysed by glycerol kinase: glpK (NCTC10925_01557).
- Acyl phosphate + sn-Glycerol 3-phosphate => 1-Acyl-sn-glycerol 3-phosphate. Acyl phosphate + sn-Glycerol 3-phosphate <=> 1-Acyl-sn-glycerol 3-phosphate + Orthophosphate (R12241, EC 2.3.1.275). Catalysed by acyl phosphate:glycerol-3-phosphate acyltransferase: plsY (NCTC10925_00843).
- 1,2-Diacyl-sn-glycerol => Phosphatidate. ATP + 1,2-Diacyl-sn-glycerol <=> ADP + Phosphatidate (R02240, EC 2.7.1.107). Catalysed by diacylglycerol kinase (ATP): dagK_2 (NCTC10925_01165).
- Diglucosyldiacylglycerol => Glycerophosphoglycoglycerolipid. Phosphatidylglycerol + Diglucosyldiacylglycerol <=> 1,2-Diacyl-sn-glycerol + Glycerophosphoglycoglycerolipid (R05081, EC 2.7.8.20). Catalysed by lipoteichoic acid synthase: ltaS1 (NCTC10925_01110).
- Digalactosyl-diacylglycerol => 1,2-Diacyl-3-beta-D-galactosyl-sn-glycerol. Digalactosyl-diacylglycerol + H2O <=> 1,2-Diacyl-3-beta-D-galactosyl-sn-glycerol + D-Galactose (R04470, EC 3.2.1.22). Catalysed by alpha-galactosidase: rafA (NCTC10925_01441).
- 1,2-Diacyl-sn-glycerol => 1,2-Diacyl-3-alpha-D-glucosyl-sn-glycerol. UDP-glucose + 1,2-Diacyl-sn-glycerol <=> UDP + 1,2-Diacyl-3-alpha-D-glucosyl-sn-glycerol (R10850, EC 2.4.1.337). Catalysed by 1,2-diacylglycerol 3-alpha-glucosyltransferase: mgtA (NCTC10925_01327).
- 1,2-Diacyl-3-alpha-D-glucosyl-sn-glycerol => alpha-Kojibiosyldiacylglycerol. UDP-glucose + 1,2-Diacyl-3-alpha-D-glucosyl-sn-glycerol <=> UDP + alpha-Kojibiosyldiacylglycerol (R05164, EC 2.4.1.208). Catalysed by 1,2-diacylglycerol-3-alpha-glucose alpha-1,2-glucosyltransferase: NCTC10925_01328.
- alpha-Kojibiosyldiacylglycerol => Glycerophosphoglycoglycerolipid. Phosphatidylglycerol + alpha-Kojibiosyldiacylglycerol <=> 1,2-Diacyl-sn-glycerol + Glycerophosphoglycoglycerolipid (R10849, EC 2.7.8.20). Catalysed by lipoteichoic acid synthase: ltaS1.
- Glycerol <=> Glycerone. Glycerol + NAD+ <=> Glycerone + NADH + H+ (R01034, EC 1.1.1.6). Catalysed by glycerol dehydrogenase: gldA (NCTC10925_00196).
- Glycerone => Glycerone phosphate. Phosphoenolpyruvate + Glycerone <=> Pyruvate + Glycerone phosphate (R01012, EC 2.7.1.121). Catalysed by phosphoenolpyruvate---glycerone phosphotransferase subunit DhaK: dhaK (NCTC10925_01319); phosphoenolpyruvate---glycerone phosphotransferase subunit DhaL: dhaL (NCTC10925_01318); phosphoenolpyruvate---glycerone phosphotransferase subunit DhaM: dhaM (NCTC10925_01317).
- Acyl-[acyl-carrier protein] => Acyl phosphate. Acyl-[acyl-carrier protein] + Orthophosphate <=> Acyl phosphate + Acyl-carrier protein (R12240, EC 2.3.1.274). Catalysed by phosphate acyltransferase: plsX (NCTC10925_00056).
